One subsystem of EMBL GEMs Sphingopyxis fribergensis Kp5 2, a genome-scale metabolic model of Sphingopyxis fribergensis Kp5 2: 116 reactions and 41 genes.
The model file names no subsystems; reactions are grouped by the subsystem or pathway that their identifiers have in BiGG, VMH, KEGG or MetaCyc, so a group may be only a fragment of its pathway.

1. 2-Acyl-sn-glycero-3-phosphoethanolamine (n-C12:0) transporter via facilitated diffusion (periplasm)
   2-Acyl-sn-glycero-3-phosphoethanolamine (n-C12:0) [periplasm] => 2-Acyl-sn-glycero-3-phosphoethanolamine (n-C12:0) [cytosol]

2. 2-Acyl-sn-glycero-3-phosphoethanolamine (n-C14:0) transporter via facilitated diffusion (periplasm)
   2-Acyl-sn-glycero-3-phosphoethanolamine (n-C14:0) [periplasm] => 2-Acyl-sn-glycero-3-phosphoethanolamine (n-C14:0) [cytosol]

3. 2-Acyl-sn-glycero-3-phosphoethanolamine (n-C14:1) transporter via facilitated diffusion (periplasm)
   2-Acyl-sn-glycero-3-phosphoethanolamine (n-C14:1) [periplasm] => 2-Acyl-sn-glycero-3-phosphoethanolamine (n-C14:1) [cytosol]

4. 2-Acyl-sn-glycero-3-phosphoethanolamine (n-C16:0) transporter via facilitated diffusion (periplasm)
   2-Acyl-sn-glycero-3-phosphoethanolamine (n-C16:0) [periplasm] => 2-Acyl-sn-glycero-3-phosphoethanolamine (n-C16:0) [cytosol]

5. 2-Acyl-sn-glycero-3-phosphoethanolamine (n-C16:1) transporter via facilitated diffusion (periplasm)
   2-Acyl-sn-glycero-3-phosphoethanolamine (n-C16:1) [periplasm] => 2-Acyl-sn-glycero-3-phosphoethanolamine (n-C16:1) [cytosol]

6. 2-Acyl-sn-glycero-3-phosphoethanolamine (n-C18:0) transporter via facilitated diffusion (periplasm)
   2-Acyl-sn-glycero-3-phosphoethanolamine (n-C18:0) [periplasm] => 2-Acyl-sn-glycero-3-phosphoethanolamine (n-C18:0) [cytosol]

7. 2-Acyl-sn-glycero-3-phosphoethanolamine (n-C18:1) transporter via facilitated diffusion (periplasm)
   2-Acyl-sn-glycero-3-phosphoethanolamine (n-C18:1) [periplasm] => 2-Acyl-sn-glycero-3-phosphoethanolamine (n-C18:1) [cytosol]

8. 3,4DHBZ1t LPAREN pp RPAREN
   H+ [periplasm] + 3,4-Dihydroxybenzoate [periplasm] <=> H+ [cytosol] + 3,4-Dihydroxybenzoate [cytosol]
   Genes: WP_039576971.1

9. 3OXOADPt LPAREN pp RPAREN
   H+ [periplasm] + 3-Oxoadipate [periplasm] <=> H+ [cytosol] + 3-Oxoadipate [cytosol]
   Genes: WP_081997219.1

10. 4-hydroxybenzoaldehyde transport in via proton symport  (periplasm)
   H+ [periplasm] + 4-Hydroxybenzaldehyde [periplasm] => H+ [cytosol] + 4-Hydroxybenzaldehyde [cytosol]

11. 4 hydroxyphenylacetate transport in via proton symport periplasm
   H+ [periplasm] + 4-Hydroxyphenylacetate [periplasm] => H+ [cytosol] + 4-Hydroxyphenylacetate [cytosol]
   Genes: WP_052182083.1 or WP_052207900.1 or WP_081997169.1

12. Acetate reversible transport via proton symport (periplasm)
   Acetate [periplasm] + H+ [periplasm] <=> Acetate [cytosol] + H+ [cytosol]
   Genes: WP_052208872.1

13. 2-oxoglutarate reversible transport via symport (periplasm)
   2-Oxoglutarate [periplasm] + H+ [periplasm] <=> 2-Oxoglutarate [cytosol] + H+ [cytosol]
   Genes: WP_081997219.1

14. L-arabinose transport via proton antiport (periplasm)
   L-Arabinose [cytosol] + H+ [periplasm] => H+ [cytosol] + L-Arabinose [periplasm]
   Genes: WP_039576567.1

15. Arginine/agmatine antiport (periplasm)
   Agmatine [cytosol] + L-Arginine [periplasm] <=> L-Arginine [cytosol] + Agmatine [periplasm]
   Genes: WP_052208783.1

16. Arsenite transporter via sodium antiport (periplasm)
   Arsenite [cytosol] + Sodium [periplasm] => Sodium [cytosol] + Arsenite [periplasm]
   Genes: WP_039572628.1

17. Aspartate transport via proton symport (2 H) (periplasm)
   L-Aspartate [periplasm] + 2 H+ [periplasm] => L-Aspartate [cytosol] + 2 H+ [cytosol]
   Genes: WP_052208872.1

18. L-aspartate transport in via proton symport (periplasm)
   L-Aspartate [periplasm] + H+ [periplasm] => L-Aspartate [cytosol] + H+ [cytosol]
   Genes: WP_039572377.1

19. Butanesulfonate transport via ABC system (periplasm)
   ATP [cytosol] + H2O [cytosol] + Butanesulfonate [periplasm] => ADP [cytosol] + Butanesulfonate [cytosol] + H+ [cytosol] + Phosphate [cytosol]

20. Benzoate transport in via proton symport (periplasm)
   H+ [periplasm] + Benzoate [periplasm] => H+ [cytosol] + Benzoate [cytosol]
   Genes: WP_052208872.1

21. Catechol transport via diffusion   periplasm
   Catechol [periplasm] <=> Catechol [cytosol]

22. Choline transport via proton symport (periplasm)
   Choline [periplasm] + H+ [periplasm] => Choline [cytosol] + H+ [cytosol]
   Genes: WP_081997535.1

23. CO2 transporter via diffusion (periplasm)
   CO2 [periplasm] <=> CO2 [cytosol]
   Genes: none (spontaneous)

24. Conyferyl alcohol transport via diffusion   periplasm
   Coniferol [periplasm] <=> Coniferol [cytosol]

25. P-cresol transport out via proton antiport (periplasm)
   P-Cresol [cytosol] + H+ [periplasm] => H+ [cytosol] + P-Cresol [periplasm]

26. L-carnitine outward transport (H+ antiport)
   L-Carnitine [periplasm] + H+ [periplasm] <=> L-Carnitine [cytosol] + H+ [cytosol]
   Genes: WP_039581253.1

27. Crotonobetaine transport via ABC system (periplasm)
   ATP [cytosol] + H2O [cytosol] + Crotonobetaine [periplasm] => ADP [cytosol] + Crotonobetaine [cytosol] + H+ [cytosol] + Phosphate [cytosol]

28. Cronobetaine outward transport (H+ antiport)
   Crotonobetaine [periplasm] + H+ [periplasm] <=> Crotonobetaine [cytosol] + H+ [cytosol]
   Genes: WP_039581253.1

29. D-alanine transport in via proton symport (periplasm)
   D-Alanine [periplasm] + H+ [periplasm] => D-Alanine [cytosol] + H+ [cytosol]

30. D-arabinose transport via proton antiport (periplasm)
   H+ [periplasm] + D Arabinose [cytosol] => H+ [cytosol] + D Arabinose [periplasm]
   Genes: WP_039571999.1

31. Ethanesulfonate transport via ABC system (periplasm)
   ATP [cytosol] + H2O [cytosol] + Ethanesulfonate [periplasm] => ADP [cytosol] + Ethanesulfonate [cytosol] + H+ [cytosol] + Phosphate [cytosol]

32. Ethanol reversible transport via diffusion (periplasm)
   Ethanol [periplasm] <=> Ethanol [cytosol]
   Genes: none (spontaneous)

33. Fatty-acid--CoA ligase (isobutanoate transport via vectoral Co-A coupling)
   ATP [cytosol] + CoA [cytosol] + H+ [periplasm] + Isobutyrate [periplasm] => AMP [cytosol] + H+ [cytosol] + Diphosphate [cytosol] + Isobutyryl-CoA [cytosol]
   Genes: WP_039576007.1

34. Fatty-acid--CoA ligase (butanoate transport via vectoral Co-A coupling)
   ATP [cytosol] + CoA [cytosol] + Butyrate (n-C4:0) [periplasm] + H+ [periplasm] => AMP [cytosol] + Butanoyl-CoA [cytosol] + H+ [cytosol] + Diphosphate [cytosol]
   Genes: WP_039576007.1

35. Fatty-acid--CoA ligase (isovalerate transport via vectoral Co-A coupling)
   ATP [cytosol] + CoA [cytosol] + H+ [periplasm] + 3-Methylbutanoic acid [periplasm] => AMP [cytosol] + H+ [cytosol] + Diphosphate [cytosol] + Isovaleryl-CoA [cytosol]
   Genes: WP_039576007.1

36. L-fucose transport via proton symport (periplasm)
   L-Fucose [periplasm] + H+ [periplasm] <=> L-Fucose [cytosol] + H+ [cytosol]
   Genes: WP_039571980.1 or WP_081997237.1

37. Fumarate transport via proton symport (2 H) (periplasm)
   Fumarate [periplasm] + 2 H+ [periplasm] => Fumarate [cytosol] + 2 H+ [cytosol]
   Genes: WP_052208872.1

38. D-galactose transport in via proton symport (periplasm)
   D-Galactose [periplasm] + H+ [periplasm] => D-Galactose [cytosol] + H+ [cytosol]
   Genes: WP_039579675.1

39. D-galacturonate transport via proton symport, reversible (periplasm)
   D-Galacturonate [periplasm] + H+ [periplasm] <=> D-Galacturonate [cytosol] + H+ [cytosol]
   Genes: WP_039572033.1 or WP_052207816.1

40. D-glucose transport in via proton symport (periplasm)
   D-Glucose [periplasm] + H+ [periplasm] => D-Glucose [cytosol] + H+ [cytosol]
   Genes: WP_039579675.1

41. D-glucuronate transport via proton symport, reversible (periplasm)
   D-Glucuronate [periplasm] + H+ [periplasm] <=> D-Glucuronate [cytosol] + H+ [cytosol]
   Genes: WP_039572033.1 or WP_052207816.1

42. L-glutamate transport via proton symport, reversible (periplasm)
   L-Glutamate [periplasm] + H+ [periplasm] <=> L-Glutamate [cytosol] + H+ [cytosol]
   Genes: WP_039572377.1

43. Glycine betaine transport via proton symport (periplasm)
   Glycine betaine [periplasm] + H+ [periplasm] => Glycine betaine [cytosol] + H+ [cytosol]
   Genes: WP_039581253.1

44. Glycerol-3-phosphate : phosphate antiporter (periplasm)
   Phosphate [cytosol] + Glycerol 3-phosphate [periplasm] => Glycerol 3-phosphate [cytosol] + Phosphate [periplasm]

45. D-glycerate transport via proton symport, reversible (periplasm)
   (R)-Glycerate [periplasm] + H+ [periplasm] <=> (R)-Glycerate [cytosol] + H+ [cytosol]
   Genes: WP_039572305.1

46. Glycerol transport via channel (periplasm)
   Glycerol [cytosol] <=> Glycerol [periplasm]
   Genes: none (spontaneous)

47. H2O transport via diffusion (periplasm)
   H2O [periplasm] <=> H2O [cytosol]
   Genes: WP_039571634.1 (can also be spontaneous)

48. Hexanoate transport via proton symport, reversible (periplasm)
   H+ [periplasm] + Hexanoate (n-C6:0) [periplasm] <=> H+ [cytosol] + Hexanoate (n-C6:0) [cytosol]

49. L-histidine reversible transport via proton symport (periplasm)
   H+ [periplasm] + L-Histidine [periplasm] <=> H+ [cytosol] + L-Histidine [cytosol]
   Genes: WP_039570881.1

50. Hypoxanthine transport (periplasm)
   Hypoxanthine [periplasm] <=> Hypoxanthine [cytosol]

51. Na+/myo-inositol symporter (periplasm)
   Myo-Inositol [periplasm] + Sodium [periplasm] => Myo-Inositol [cytosol] + Sodium [cytosol]
   Genes: WP_039571038.1

52. Isethionate transport via ABC system (periplasm)
   ATP [cytosol] + H2O [cytosol] + Isethionic acid [periplasm] => ADP [cytosol] + H+ [cytosol] + Isethionic acid [cytosol] + Phosphate [cytosol]

53. L-alanyl-D-glutamate transport in via proton symport (periplasm)
   L-alanine-D-glutamate [periplasm] + H+ [periplasm] => L-alanine-D-glutamate [cytosol] + H+ [cytosol]
   Genes: WP_039573402.1

54. L-alanyl-L-glutamate transport in via proton symport (periplasm)
   L-alanine-L-glutamate [periplasm] + H+ [periplasm] => L-alanine-L-glutamate [cytosol] + H+ [cytosol]
   Genes: WP_039573402.1

55. Lactose transport via proton aniport (periplasm)
   Lactose [cytosol] + H+ [periplasm] => H+ [cytosol] + Lactose [periplasm]
   Genes: WP_039576567.1

56. D-Malate transport via proton symport (2 H) (periplasm)
   2 H+ [periplasm] + D-Malate [periplasm] => 2 H+ [cytosol] + D-Malate [cytosol]
   Genes: WP_052208872.1

57. Malate transport via proton symport (2 H) (periplasm)
   2 H+ [periplasm] + L-Malate [periplasm] => 2 H+ [cytosol] + L-Malate [cytosol]
   Genes: WP_052208872.1

58. Methanol reversible transport via diffusion (periplasm)
   Methanol [periplasm] <=> Methanol [cytosol]
   Genes: none (spontaneous)

59. Oxaloacetate transport via proton symport 2 H  periplasm
   2 H+ [periplasm] + Oxaloacetate [periplasm] => 2 H+ [cytosol] + Oxaloacetate [cytosol]
   Genes: WP_052208872.1 or WP_052209017.1

60. Orotate transport via proton symport (2 H) (periplasm)
   2 H+ [periplasm] + Orotate [periplasm] => 2 H+ [cytosol] + Orotate [cytosol]
   Genes: WP_052208872.1

61. Phosphatidate transport via ABC system (n-C12:0, periplasm)
   ATP [cytosol] + H2O [cytosol] + 1,2-didodecanoyl-sn-glycerol 3-phosphate [cytosol] => ADP [cytosol] + H+ [cytosol] + Phosphate [cytosol] + 1,2-didodecanoyl-sn-glycerol 3-phosphate [periplasm]
   Genes: WP_039571564.1 or WP_039577367.1 or WP_081997296.1

62. Phosphatidate transport via ABC system (n-C14:0, periplasm)
   ATP [cytosol] + H2O [cytosol] + 1,2-ditetradecanoyl-sn-glycerol 3-phosphate [cytosol] => ADP [cytosol] + H+ [cytosol] + Phosphate [cytosol] + 1,2-ditetradecanoyl-sn-glycerol 3-phosphate [periplasm]
   Genes: WP_039571564.1 or WP_039577367.1 or WP_081997296.1

63. Phosphatidate transport via ABC system (n-C14:1, periplasm)
   ATP [cytosol] + H2O [cytosol] + 1,2-ditetradec-7-enoyl-sn-glycerol 3-phosphate [cytosol] => ADP [cytosol] + H+ [cytosol] + Phosphate [cytosol] + 1,2-ditetradec-7-enoyl-sn-glycerol 3-phosphate [periplasm]
   Genes: WP_039571564.1 or WP_039577367.1 or WP_081997296.1

64. Phosphatidate transport via ABC system (n-C16:0, periplasm)
   ATP [cytosol] + H2O [cytosol] + 1,2-dihexadecanoyl-sn-glycerol 3-phosphate [cytosol] => ADP [cytosol] + H+ [cytosol] + Phosphate [cytosol] + 1,2-dihexadecanoyl-sn-glycerol 3-phosphate [periplasm]
   Genes: WP_039571564.1 or WP_039577367.1 or WP_081997296.1

65. Phosphatidate transport via ABC system (n-C16:1, periplasm)
   ATP [cytosol] + H2O [cytosol] + 1,2-dihexadec-9-enoyl-sn-glycerol 3-phosphate [cytosol] => ADP [cytosol] + H+ [cytosol] + Phosphate [cytosol] + 1,2-dihexadec-9-enoyl-sn-glycerol 3-phosphate [periplasm]
   Genes: WP_039571564.1 or WP_039577367.1 or WP_081997296.1

66. Phosphatidate transport via ABC system (n-C18:0, periplasm)
   ATP [cytosol] + H2O [cytosol] + 1,2-dioctadecanoyl-sn-glycerol 3-phosphate [cytosol] => ADP [cytosol] + H+ [cytosol] + Phosphate [cytosol] + 1,2-dioctadecanoyl-sn-glycerol 3-phosphate [periplasm]
   Genes: WP_039571564.1 or WP_039577367.1 or WP_081997296.1

67. Phosphatidate transport via ABC system (n-C18:1, periplasm)
   ATP [cytosol] + H2O [cytosol] + 1,2-dioctadec-11-enoyl-sn-glycerol 3-phosphate [cytosol] => ADP [cytosol] + H+ [cytosol] + Phosphate [cytosol] + 1,2-dioctadec-11-enoyl-sn-glycerol 3-phosphate [periplasm]
   Genes: WP_039571564.1 or WP_039577367.1 or WP_081997296.1

68. Phenylacetic acid transport via sodium symport MSF
   Sodium [periplasm] + Phenylacetic acid [periplasm] <=> Sodium [cytosol] + Phenylacetic acid [cytosol]

69. Phosphatidylethanolamine transport via ABC system (n-C12:0, periplasm)
   ATP [cytosol] + H2O [cytosol] + Phosphatidylethanolamine (didodecanoyl, n-C12:0) [cytosol] => ADP [cytosol] + H+ [cytosol] + Phosphate [cytosol] + Phosphatidylethanolamine (didodecanoyl, n-C12:0) [periplasm]
   Genes: WP_039571564.1 or WP_039577367.1 or WP_081997296.1

70. Phosphatidylethanolamine transport via ABC system (n-C14:0, periplasm)
   ATP [cytosol] + H2O [cytosol] + Phosphatidylethanolamine (ditetradecanoyl, n-C14:0) [cytosol] => ADP [cytosol] + H+ [cytosol] + Phosphate [cytosol] + Phosphatidylethanolamine (ditetradecanoyl, n-C14:0) [periplasm]
   Genes: WP_039571564.1 or WP_039577367.1 or WP_081997296.1

71. Phosphatidylethanolamine transport via ABC system (n-C14:1, periplasm)
   ATP [cytosol] + H2O [cytosol] + Phosphatidylethanolamine (ditetradec-7-enoyl, n-C14:1) [cytosol] => ADP [cytosol] + H+ [cytosol] + Phosphate [cytosol] + Phosphatidylethanolamine (ditetradec-7-enoyl, n-C14:1) [periplasm]
   Genes: WP_039571564.1 or WP_039577367.1 or WP_081997296.1

72. Phosphatidylethanolamine transport via ABC system (n-C16:0, periplasm)
   ATP [cytosol] + H2O [cytosol] + Phosphatidylethanolamine (dihexadecanoyl, n-C16:0) [cytosol] => ADP [cytosol] + H+ [cytosol] + Phosphate [cytosol] + Phosphatidylethanolamine (dihexadecanoyl, n-C16:0) [periplasm]
   Genes: WP_039571564.1 or WP_039577367.1 or WP_081997296.1

73. Phosphatidylethanolamine transport via ABC system (n-C16:1, periplasm)
   ATP [cytosol] + H2O [cytosol] + Phosphatidylethanolamine (dihexadec-9enoyl, n-C16:1) [cytosol] => ADP [cytosol] + H+ [cytosol] + Phosphate [cytosol] + Phosphatidylethanolamine (dihexadec-9enoyl, n-C16:1) [periplasm]
   Genes: WP_039571564.1 or WP_039577367.1 or WP_081997296.1

74. Phosphatidylethanolamine transport via ABC system (n-C18:0, periplasm)
   ATP [cytosol] + H2O [cytosol] + Phosphatidylethanolamine (dioctadecanoyl, n-C18:0) [cytosol] => ADP [cytosol] + H+ [cytosol] + Phosphate [cytosol] + Phosphatidylethanolamine (dioctadecanoyl, n-C18:0) [periplasm]
   Genes: WP_039571564.1 or WP_039577367.1 or WP_081997296.1

75. Phosphatidylethanolamine transport via ABC system (n-C18:1, periplasm)
   ATP [cytosol] + H2O [cytosol] + Phosphatidylethanolamine (dioctadec-11-enoyl, n-C18:1) [cytosol] => ADP [cytosol] + H+ [cytosol] + Phosphate [cytosol] + Phosphatidylethanolamine (dioctadec-11-enoyl, n-C18:1) [periplasm]
   Genes: WP_039571564.1 or WP_039577367.1 or WP_081997296.1

76. Phosphatidylglycerol transport via ABC system (n-C12:0, periplasm)
   ATP [cytosol] + H2O [cytosol] + Phosphatidylglycerol (didodecanoyl, n-C12:0) [cytosol] => ADP [cytosol] + H+ [cytosol] + Phosphate [cytosol] + Phosphatidylglycerol (didodecanoyl, n-C12:0) [periplasm]
   Genes: WP_039571564.1 or WP_039577367.1 or WP_081997296.1

77. Phosphatidylglycerol transport via ABC system (n-C14:0, periplasm)
   ATP [cytosol] + H2O [cytosol] + Phosphatidylglycerol (ditetradecanoyl, n-C14:0) [cytosol] => ADP [cytosol] + H+ [cytosol] + Phosphate [cytosol] + Phosphatidylglycerol (ditetradecanoyl, n-C14:0) [periplasm]
   Genes: WP_039571564.1 or WP_039577367.1 or WP_081997296.1

78. Phosphatidylglycerol transport via ABC system (n-C14:1, periplasm)
   ATP [cytosol] + H2O [cytosol] + Phosphatidylglycerol (ditetradec-7-enoyl, n-C14:1) [cytosol] => ADP [cytosol] + H+ [cytosol] + Phosphate [cytosol] + Phosphatidylglycerol (ditetradec-7-enoyl, n-C14:1) [periplasm]
   Genes: WP_039571564.1 or WP_039577367.1 or WP_081997296.1

79. Phosphatidylglycerol transport via ABC system (n-C16:0, periplasm)
   ATP [cytosol] + H2O [cytosol] + Phosphatidylglycerol (dihexadecanoyl, n-C16:0) [cytosol] => ADP [cytosol] + H+ [cytosol] + Phosphate [cytosol] + Phosphatidylglycerol (dihexadecanoyl, n-C16:0) [periplasm]
   Genes: WP_039571564.1 or WP_039577367.1 or WP_081997296.1

80. Phosphatidylglycerol transport via ABC system (n-C16:1, periplasm)
   ATP [cytosol] + H2O [cytosol] + Phosphatidylglycerol (dihexadec-9-enoyl, n-C16:1) [cytosol] => ADP [cytosol] + H+ [cytosol] + Phosphate [cytosol] + Phosphatidylglycerol (dihexadec-9-enoyl, n-C16:1) [periplasm]
   Genes: WP_039571564.1 or WP_039577367.1 or WP_081997296.1

81. Phosphatidylglycerol transport via ABC system (n-C18:0, periplasm)
   ATP [cytosol] + H2O [cytosol] + Phosphatidylglycerol (dioctadecanoyl, n-C18:0) [cytosol] => ADP [cytosol] + H+ [cytosol] + Phosphate [cytosol] + Phosphatidylglycerol (dioctadecanoyl, n-C18:0) [periplasm]
   Genes: WP_039571564.1 or WP_039577367.1 or WP_081997296.1

82. Phosphatidylglycerol transport via ABC system (n-C18:1, periplasm)
   ATP [cytosol] + H2O [cytosol] + Phosphatidylglycerol (dioctadec-11-enoyl, n-C18:1) [cytosol] => ADP [cytosol] + H+ [cytosol] + Phosphate [cytosol] + Phosphatidylglycerol (dioctadec-11-enoyl, n-C18:1) [periplasm]
   Genes: WP_039571564.1 or WP_039577367.1 or WP_081997296.1

83. Phosphatidylglycerophosphate transport via ABC system (n-C12:0, periplasm)
   ATP [cytosol] + H2O [cytosol] + Phosphatidylglycerophosphate (didodecanoyl, n-C12:0) [cytosol] => ADP [cytosol] + H+ [cytosol] + Phosphate [cytosol] + Phosphatidylglycerophosphate (didodecanoyl, n-C12:0) [periplasm]
   Genes: WP_039571564.1 or WP_039577367.1 or WP_081997296.1

84. Phosphatidylglycerophosphate transport via ABC system (n-C14:0, periplasm)
   ATP [cytosol] + H2O [cytosol] + Phosphatidylglycerophosphate (ditetradecanoyl, n-C14:0) [cytosol] => ADP [cytosol] + H+ [cytosol] + Phosphate [cytosol] + Phosphatidylglycerophosphate (ditetradecanoyl, n-C14:0) [periplasm]
   Genes: WP_039571564.1 or WP_039577367.1 or WP_081997296.1

85. Phosphatidylglycerophosphate transport via ABC system (n-C14:1, periplasm)
   ATP [cytosol] + H2O [cytosol] + Phosphatidylglycerophosphate (ditetradec-7-enoyl, n-C14:1) [cytosol] => ADP [cytosol] + H+ [cytosol] + Phosphate [cytosol] + Phosphatidylglycerophosphate (ditetradec-7-enoyl, n-C14:1) [periplasm]
   Genes: WP_039571564.1 or WP_039577367.1 or WP_081997296.1

86. Phosphatidylglycerophosphate transport via ABC system (n-C16:0, periplasm)
   ATP [cytosol] + H2O [cytosol] + Phosphatidylglycerophosphate (dihexadecanoyl, n-C16:0) [cytosol] => ADP [cytosol] + H+ [cytosol] + Phosphate [cytosol] + Phosphatidylglycerophosphate (dihexadecanoyl, n-C16:0) [periplasm]
   Genes: WP_039571564.1 or WP_039577367.1 or WP_081997296.1

87. Phosphatidylglycerophosphate transport via ABC system (n-C16:1, periplasm)
   ATP [cytosol] + H2O [cytosol] + Phosphatidylglycerophosphate (dihexadec-9-enoyl, n-C16:1) [cytosol] => ADP [cytosol] + H+ [cytosol] + Phosphate [cytosol] + Phosphatidylglycerophosphate (dihexadec-9-enoyl, n-C16:1) [periplasm]
   Genes: WP_039571564.1 or WP_039577367.1 or WP_081997296.1

88. Phosphatidylglycerophosphate transport via ABC system (n-C18:0, periplasm)
   ATP [cytosol] + H2O [cytosol] + Phosphatidylglycerophosphate (dioctadecanoyl, n-C18:0) [cytosol] => ADP [cytosol] + H+ [cytosol] + Phosphate [cytosol] + Phosphatidylglycerophosphate (dioctadecanoyl, n-C18:0) [periplasm]
   Genes: WP_039571564.1 or WP_039577367.1 or WP_081997296.1

89. Phosphatidylglycerophosphate transport via ABC system (n-C18:1, periplasm)
   ATP [cytosol] + H2O [cytosol] + Phosphatidylglycerophosphate (dioctadec-11-enoyl, n-C18:1) [cytosol] => ADP [cytosol] + H+ [cytosol] + Phosphate [cytosol] + Phosphatidylglycerophosphate (dioctadec-11-enoyl, n-C18:1) [periplasm]
   Genes: WP_039571564.1 or WP_039577367.1 or WP_081997296.1

90. L-phenylalanine reversible transport via proton symport (periplasm)
   H+ [periplasm] + L-Phenylalanine [periplasm] <=> H+ [cytosol] + L-Phenylalanine [cytosol]
   Genes: WP_039570881.1 or WP_052207703.1

91. Inorganic diphosphatase (one proton translocation) (periplasm), EC 3.6.1.1
   H2O [cytosol] + Diphosphate [cytosol] => 2 Phosphate [cytosol] + H+ [periplasm]
   Genes: WP_039572535.1

92. H+/Propionate symporter (periplasm)
   H+ [periplasm] + Propionate (n-C3:0) [periplasm] => H+ [cytosol] + Propionate (n-C3:0) [cytosol]

93. L-Prolinylglycine (Pro-Gly) transport via ABC system (periplasm)
   ATP [cytosol] + H2O [cytosol] + L-Prolinylglycine [periplasm] => ADP [cytosol] + H+ [cytosol] + Phosphate [cytosol] + L-Prolinylglycine [cytosol]

94. L-proline reversible transport via proton symport (periplasm)
   H+ [periplasm] + L-Proline [periplasm] <=> H+ [cytosol] + L-Proline [cytosol]
   Genes: WP_039581253.1

95. Salmochelin S4 transport via ABC system periplasm
   ATP [cytosol] + H2O [cytosol] + Salmochelin-S4 [cytosol] => ADP [cytosol] + H+ [cytosol] + Phosphate [cytosol] + Salmochelin-S4 [periplasm]
   Genes: WP_081997296.1

96. Shikimate transport in via proton symport (periplasm)
   H+ [periplasm] + Shikimate [periplasm] => H+ [cytosol] + Shikimate [cytosol]
   Genes: WP_039573713.1 or WP_081997545.1

97. Spermidine transport out via proton antiport (periplasm)
   Spermidine [cytosol] + H+ [periplasm] => H+ [cytosol] + Spermidine [periplasm]
   Genes: WP_039572195.1 and WP_039575202.1

98. Succinate transport via proton symport (2 H) (periplasm)
   2 H+ [periplasm] + Succinate [periplasm] => 2 H+ [cytosol] + Succinate [cytosol]
   Genes: WP_052208872.1

99. Sulfoacetate transport via ABC system (periplasm)
   ATP [cytosol] + H2O [cytosol] + Sulfoacetate [periplasm] => ADP [cytosol] + H+ [cytosol] + Phosphate [cytosol] + Sulfoacetate [cytosol]

100. Taurine transport via ABC system (periplasm), EC 3.6.3.36
   ATP [cytosol] + H2O [cytosol] + Taurine [periplasm] => ADP [cytosol] + H+ [cytosol] + Phosphate [cytosol] + Taurine [cytosol]

101. Toluene transport via diffusion
   Toluene [periplasm] <=> Toluene [cytosol]

102. L-tyrosine reversible transport via proton symport (periplasm)
   H+ [periplasm] + L-Tyrosine [periplasm] <=> H+ [cytosol] + L-Tyrosine [cytosol]
   Genes: WP_039570881.1 or WP_052207703.1

103. UHBZ1t LPAREN pp RPAREN
   H+ [periplasm] + 4-Hydroxybenzoate [periplasm] <=> 4-Hydroxybenzoate [cytosol] + H+ [cytosol]
   Genes: WP_039576971.1

104. Vanillinproton symport transport
   H+ [periplasm] + Vanillin [periplasm] <=> H+ [cytosol] + Vanillin [cytosol]
   Genes: WP_052208171.1

105. Arsenate reversible transport via symport (periplasm)
   H+ [periplasm] + Arsenate [periplasm] <=> Arsenate [cytosol] + H+ [cytosol]
   Genes: WP_039572497.1

106. Arsenate transporter via sodium antiport (periplasm)
   Arsenate [cytosol] + Sodium [periplasm] => Sodium [cytosol] + Arsenate [periplasm]
   Genes: WP_039572628.1

107. D-carnitine outward transport (H+ antiport)
   D-Carnitine [periplasm] + H+ [periplasm] <=> D-Carnitine [cytosol] + H+ [cytosol]
   Genes: WP_039581253.1

108. L-carnitine/D-carnitine antiporter (periplasm)
   D-Carnitine [cytosol] + L-Carnitine [periplasm] => L-Carnitine [cytosol] + D-Carnitine [periplasm]

109. L-cysteine uptake via ABC system (periplasm), EC 3.6.3.21
   ATP [cytosol] + H2O [cytosol] + L-Cysteine [periplasm] => ADP [cytosol] + L-Cysteine [cytosol] + H+ [cytosol] + Phosphate [cytosol]

110. L-cysteine export via facilitated transport
   L-Cysteine [cytosol] => L-Cysteine [periplasm]
   Genes: WP_039573517.1

111. Indole transport via proton symport, irreversible (periplasm)
   H+ [cytosol] + Indole [cytosol] => H+ [periplasm] + Indole [periplasm]
   Genes: WP_039578547.1 or (WP_039578547.1 and WP_052207713.1) or (WP_039570408.1 and WP_039578547.1 and WP_052207713.1)

112. Indole transport via proton symport, reversible (periplasm)
   H+ [periplasm] + Indole [periplasm] <=> H+ [cytosol] + Indole [cytosol]

113. Melibiose transport in via symport (periplasm)
   H+ [periplasm] + Melibiose [periplasm] => H+ [cytosol] + Melibiose [cytosol]
   Genes: WP_081997444.1

114. Melibiose transport in via antiport (periplasm)
   Melibiose [cytosol] + H+ [periplasm] => H+ [cytosol] + Melibiose [periplasm]
   Genes: WP_039576567.1

115. L-threonine efflux transport via proton antiport (periplasm)
   L-Threonine [cytosol] + H+ [periplasm] => H+ [cytosol] + L-Threonine [periplasm]
   Genes: WP_052209017.1

116. L-threonine reversible transport via proton symport (periplasm)
   H+ [periplasm] + L-Threonine [periplasm] <=> H+ [cytosol] + L-Threonine [cytosol]

Genes: WP_039576971.1, WP_081997219.1, WP_052182083.1, WP_052207900.1, WP_081997169.1, WP_052208872.1, WP_039576567.1, WP_052208783.1, WP_039572628.1, WP_039572497.1, WP_039572377.1, WP_081997535.1, WP_039581253.1, WP_039573517.1, WP_039571999.1, WP_039576007.1, WP_039571980.1, WP_081997237.1, WP_039579675.1, WP_039572033.1, WP_052207816.1, WP_039572305.1, WP_039571634.1, WP_039570881.1, WP_039578547.1, WP_052207713.1, WP_039570408.1, WP_039571038.1, WP_039573402.1, WP_081997444.1, WP_052209017.1, WP_039571564.1, WP_039577367.1, WP_081997296.1, WP_052207703.1, WP_039572535.1, WP_039573713.1, WP_081997545.1, WP_039572195.1, WP_039575202.1, WP_052208171.1

Subsystem: Transport, Inner Membrane